Organism: Clostridium acetireducens DSM 10703. Proteins placed by automatic annotation (unreviewed entries).

Sub-pathway: L-glutamate 5-semialdehyde from L-glutamate
Step 1 of 2: glutamate 5-kinase (EC 2.7.2.11). Genes: proB (CLOACE_17950, A0A1E8EXF3)
  L-glutamate + ATP = L-glutamyl 5-phosphate + ADP [RHEA:14877]
Step 2 of 2: glutamate-5-semialdehyde dehydrogenase (EC 1.2.1.41). Genes: proA (CLOACE_17940, A0A1E8EX41)
  L-glutamate 5-semialdehyde + phosphate + NADP(+) = L-glutamyl 5-phosphate + NADPH + H(+) [RHEA:19541]

Sub-pathway: L-proline from L-glutamate 5-semialdehyde
Step 1 of 1: pyrroline-5-carboxylate reductase (EC 1.5.1.2). Genes: proC (CLOACE_02500, A0A1E8F1F8)
  L-proline + NADP(+) = (S)-1-pyrroline-5-carboxylate + NADPH + 2 H(+) [RHEA:14109]
  L-proline + NAD(+) = (S)-1-pyrroline-5-carboxylate + NADH + 2 H(+) [RHEA:14105]

Pathway: L-proline biosynthesis (amino-acid biosynthesis) in Clostridium acetireducens DSM 10703.
